Organism: Mus musculus

Inferred computationally, by protein orthology, from the curated human pathway; names of forms and residue numbers follow that pathway's proteins.

Steps, following the curated links (steps without a link are placed after those that make their inputs):

Reaction 1: Oxysterol binds to the ABCA1 gene:NR1H2,3:RXR:NCOR:GPS2:TBL1:HDAC3 complex
Equation: ABCA1gene:NR1H2,3:RXR:NCOR:GPS2:TBL1:HDAC3 + LXR ligand => ABCA1gene:NR1H2,3:RXR:NR1H2,3 ligands:NCOR:GPS2:TBL1:HDAC3
Compartment: nucleoplasm
Where:
  ABCA1gene:NR1H2,3:RXR:NCOR:GPS2:TBL1:HDAC3 = complex of LXR:RXR, Ghost homologue of ABCA1 gene, NCOR:GPS2:TBL1:HDAC3
  LXR:RXR = any of NR1H2:RXRA, NR1H3:RXRB, NR1H3:RXRA
  NR1H2:RXRA = complex of RXRA, NR1H2
  NR1H3:RXRB = complex of RXRB, NR1H3-1
  NR1H3:RXRA = complex of RXRA, NR1H3-1
  NCOR:GPS2:TBL1:HDAC3 = complex of HDAC3, TBL1, Gps2, NCOR1, NCOR2
  TBL1 = any of TBL1X, Tbl1xr1
  NCOR1, NCOR2 = any of NCOR1, NCOR2
  LXR ligand = any of 24(S),25-EC, 22R-hydroxycholesterol, Cerebrosterol, 27-OH-CHOL
  24(S),25-EC = 24(S),25-epoxycholesterol
  22R-hydroxycholesterol = (22R)-22-hydroxycholesterol
  Cerebrosterol = (24S)-24-hydroxycholesterol
  27-OH-CHOL = (25R)-cholest-5-ene-3beta,26-diol
  ABCA1gene:NR1H2,3:RXR:NR1H2,3 ligands:NCOR:GPS2:TBL1:HDAC3 = complex of LXR:RXR, Ghost homologue of ABCA1 gene, NCOR:GPS2:TBL1:HDAC3, LXR ligand
Evidence (PubMed): 11931768, 19395734, 23686114, 23313547, 10858438, 20388921, 9199332, 19481530, 10431238, 10968783, 12897148, 17604270
Next: step 2

Reaction 2: Co-repressor complex dissociates from the transcription unit of the ABCA1 gene
Equation: ABCA1gene:NR1H2,3:RXR:NR1H2,3 ligands:NCOR:GPS2:TBL1:HDAC3 => ABCA1gene:NR1H2,3:RXR:NR1H2,3 ligands + NCOR:GPS2:TBL1:HDAC3
Compartment: nucleoplasm
Where:
  ABCA1gene:NR1H2,3:RXR:NR1H2,3 ligands = complex of LXR:RXR, Ghost homologue of ABCA1 gene, LXR ligand
Evidence (PubMed): 11931768, 22541735, 19481530, 12897148
Next: step 3

Reaction 3: NCOA1 binds the ABCA1gene:LXR:RXR:LXR ligands complex
Equation: ABCA1gene:NR1H2,3:RXR:NR1H2,3 ligands + NCOA1 => NCOA1:NR1H2,3:RXR:NR1H2,3 ligand:ABCA1 gene
Compartment: nucleoplasm
Where:
  NCOA1:NR1H2,3:RXR:NR1H2,3 ligand:ABCA1 gene = complex of ABCA1gene:NR1H2,3:RXR:NR1H2,3 ligands, NCOA1
Evidence (PubMed): 19701241, 9199332, 19481530, 12805412, 11559745, 14764426
Next: step 4

Reaction 4: NCOA1 recruits EP300 to the ABCA1 promoter
Equation: NCOA1:NR1H2,3:RXR:NR1H2,3 ligand:ABCA1 gene + EP300(2-2414) => EP300:NCOA1:NR1H2,3:RXR:NR1H2,3 ligand:ABCA1 gene
Compartment: nucleoplasm
Where:
  EP300:NCOA1:NR1H2,3:RXR:NR1H2,3 ligand:ABCA1 gene = complex of NCOA1:NR1H2,3:RXR:NR1H2,3 ligand:ABCA1 gene, EP300(2-2414)
Evidence (PubMed): 19701241, 9199332, 12805412, 11559745, 14764426

Reaction 5: NR1H2 binds ABCA1
Equation: ABCA1 [plasma membrane] + NR1H2:RXRA [cytosol] => NR1H2:RXRA:ABCA1 [plasma membrane]
Where:
  NR1H2:RXRA:ABCA1 = complex of ABCA1, NR1H2, RXRA
Evidence (PubMed): 18782758, 21507939

Genes (13): Abca1, Ep300, Gps2, Hdac3, Ncoa1, Ncor1, Ncor2, Nr1h2, Nr1h3, Rxra, Rxrb, Tbl1x, Tbl1xr1

Pathway: LXRs regulate gene expression linked to cholesterol transport and efflux
Reactome R-MMU-9029569

Part of: LXR-mediated signaling

Evidence (PubMed): 12032151, 19481530, 22508840, 10968783, 27669666, 11149950, 19837721, 8878485, 20736082, 23790976